# ABC transporters - Acaryochloris sp. 'Moss Beach'
KEGG pathway acam02010
Organism: Acaryochloris sp. 'Moss Beach' (Prokaryotes > Bacteria > Cyanobacteriota > Acaryochloris)
Derived from the reference map by orthology, which does not show that the pathway is active here.
Class: Environmental Information Processing > Membrane transport

[Interactions and regulation (reference wiring, genes placed by orthology)]
* Orthophosphate is linked to the complex of pstB/HRE53_14160 [pstB] + pstA + pstC + HRE53_14175 [pstS] group (HRE53_14175 [pstS], HRE53_19485 [pstS], HRE53_00925 [pstS], HRE53_00995 [pstS]) (relation type not given).
* Nitrate/Nitrite/Cyanate is linked to the complex of HRE53_20715 [nrtC] + ntrB (relation type not given).
* Orthophosphoric monoester is linked to HRE53_15370 [phnD] (relation type not given).
* Fe3+ is linked to the complex of HRE53_12720 [afuC] + HRE53_08590 [afuB] + HRE53_00300 [afuA] (relation type not given).
* Molybdate is linked to the complex of modB + modA (relation type not given).
* L-Amino acid is linked to the complex of HRE53_03575 [aapP] + HRE53_03580 [aapM] + HRE53_03585 [aapQ] + HRE53_23700 [aapJ] (relation type not given).
* Lipopolysaccharide is linked to the complex of lptB + HRE53_16625 [lptG]/HRE53_16690 [lptG] (relation type not given).
* Maltose/Maltodextrin is linked to HRE53_05490 [msmX] (relation type not given).
* Betaine/Choline/L-Proline is linked to the complex of HRE53_01515 [opuA]/HRE53_25675 [opuA] + HRE53_07055 [opuBD]/HRE53_01470 [opuBD] + HRE53_14975 [opuC] (relation type not given).
* Galactose oligosaccharide/Cyclomaltodextrin/Maltodextrin is linked to HRE53_05490 [msmX] (relation type not given).
* Melibiose/Raffinose/Isomaltotriose is linked to HRE53_05490 [msmX] (relation type not given).
* Mannitol/D-Sorbitol is linked to HRE53_05490 [msmX] (relation type not given).
* Glycine/L-Alanine/L-Glutamine is linked to the complex of HRE53_04985 [natE] + HRE53_18660 [natA] + HRE53_22590 [natD] + HRE53_18665 [natC] + HRE53_25115 [natB] (relation type not given).
* Urea is linked to the complex of urtE + urtD + urtC + urtB + urtA/HRE53_25390 [urtA] (relation type not given).
* Sucrose/Maltose/alpha,alpha-Trehalose is linked to HRE53_05490 [msmX] (relation type not given).
* alpha,alpha-Trehalose/Maltose is linked to the complex of HRE53_11845 [thuG] + HRE53_11840 [thuF] + HRE53_19030 [thuE]/HRE53_11830 [thuE]/HRE53_23180 [thuE] (relation type not given).
* Cellobiose is linked to HRE53_05490 [msmX] (relation type not given).
* Chitobiose is linked to the complex of HRE53_17940 [chiG] + HRE53_20620 [chiF] + HRE53_06570 [chiE] (relation type not given).
* alpha-1,5-L-Arabinobiose/alpha-1,5-L-Arabinotriose/alpha-1,5-L-Arabinotetraose is linked to HRE53_05490 [msmX] (relation type not given).
* Chitobiose is linked to HRE53_05490 [msmX] (relation type not given).
* Phospholipid is linked to the complex of HRE53_09255 [mlaF] + HRE53_09250 [mlaD] (relation type not given).
* Manganese is linked to the complex of HRE53_05850 [mntA] + HRE53_05845 [mntB] + HRE53_05855 [mntC] (relation type not given).
* D-Glucose/D-Mannose is linked to HRE53_05490 [msmX] (relation type not given).
* Zinc cation is linked to the complex of HRE53_12310 [znuC] + HRE53_12315 [znuB] + HRE53_12305 [znuA] (relation type not given).
* Biotin is linked to HRE53_14940 [bioY] (relation type not given).
* Biotin is linked to the complex of HRE53_22895 [ecfT] + HRE53_07255 [ecfA1] + HRE53_14940 [bioY] + HRE53_02715 [ecfA2] (relation type not given).

[Genes]
* ntrB (HRE53_20710): nitrate ABC transporter permease [K15577]
* HRE53_20715: ABC transporter ATP-binding protein [K15578; EC 7.3.2.4]
* modA (HRE53_03000): molybdate ABC transporter substrate-binding protein [K02020]
* modB (HRE53_02995): molybdate ABC transporter permease subunit [K02017, K02018; EC 7.3.2.5]
* HRE53_00300: Fe(3+) ABC transporter substrate-binding protein [K02012]
* HRE53_08590: iron ABC transporter permease [K02011]
* HRE53_12720: ABC transporter ATP-binding protein [K02010; EC 7.2.2.7]
* HRE53_14975: quaternary ammonium transporter [K05845]
* HRE53_07055: ABC transporter permease [K05846]
* HRE53_01470: ABC transporter permease [K05846]
* HRE53_01515: ABC transporter ATP-binding protein [K05847; EC 7.6.2.9]
* HRE53_25675: ATP-binding cassette domain-containing protein [K05847; EC 7.6.2.9]
* HRE53_05490: ABC transporter ATP-binding protein [K10112; EC 7.5.2.-]
* HRE53_19030: ABC transporter substrate-binding protein [K10236]
* HRE53_11830: ABC transporter substrate-binding protein [K10236]
* HRE53_23180: extracellular solute-binding protein [K10236]
* HRE53_11840: sugar ABC transporter permease [K10237]
* HRE53_11845: carbohydrate ABC transporter permease [K10238]
* HRE53_06570: sugar ABC transporter substrate-binding protein [K17244]
* HRE53_20620: sugar ABC transporter permease [K17245]
* HRE53_17940: carbohydrate ABC transporter permease [K17246]
* HRE53_09250: MCE family protein [K02067]
* HRE53_09255: ATP-binding cassette domain-containing protein [K02065]
* HRE53_14175: phosphate ABC transporter substrate-binding protein [K02040]
* HRE53_19485: substrate-binding domain-containing protein [K02040]
* HRE53_00925: PstS family phosphate ABC transporter substrate-binding protein [K02040]
* HRE53_00995: substrate-binding domain-containing protein [K02040]
* pstC (HRE53_14170): phosphate ABC transporter permease subunit PstC [K02037]
* pstC (HRE53_00930): phosphate ABC transporter permease subunit PstC [K02037]
* pstA (HRE53_00935): phosphate ABC transporter permease PstA [K02038]
* HRE53_14160: phosphate ABC transporter ATP-binding protein [K02036; EC 7.3.2.1]
* pstB (HRE53_00940): phosphate ABC transporter ATP-binding protein [K02036; EC 7.3.2.1]
* HRE53_15370: putative selenate ABC transporter substrate-binding protein [K02044]
* HRE53_23700: amino acid ABC transporter substrate-binding protein [K09969]
* HRE53_03585: ABC transporter permease subunit [K09970]
* HRE53_03580: amino acid ABC transporter permease [K09971]
* HRE53_03575: amino acid ABC transporter ATP-binding protein [K09972; EC 7.4.2.1]
* HRE53_25115: ABC transporter substrate-binding protein [K11954]
* HRE53_18665: branched-chain amino acid ABC transporter permease [K11955]
* HRE53_22590: branched-chain amino acid ABC transporter permease [K11956]
* HRE53_18660: ABC transporter ATP-binding protein [K11957]
* HRE53_04985: ABC transporter ATP-binding protein [K11958]
* urtA (HRE53_02525): urea ABC transporter substrate-binding protein [K11959]
* HRE53_25390: ABC transporter substrate-binding protein [K11959]
* urtB (HRE53_02530): urea ABC transporter permease subunit UrtB [K11960]
* urtC (HRE53_02535): urea ABC transporter permease subunit UrtC [K11961]
* urtD (HRE53_02540): urea ABC transporter ATP-binding protein UrtD [K11962]
* urtD (HRE53_25405): urea ABC transporter ATP-binding protein UrtD [K11962]
* urtE (HRE53_02545): urea ABC transporter ATP-binding subunit UrtE [K11963]
* urtE (HRE53_25410): urea ABC transporter ATP-binding subunit UrtE [K11963]
* HRE53_05855: metal ABC transporter substrate-binding protein [K11601]
* HRE53_05845: metal ABC transporter permease [K11602]
* HRE53_05850: metal ABC transporter ATP-binding protein [K11603; EC 7.2.2.5]
* HRE53_12305: zinc ABC transporter substrate-binding protein [K09815]
* HRE53_12315: metal ABC transporter permease [K09816]
* HRE53_12310: ATP-binding cassette domain-containing protein [K09817; EC 7.2.2.20]
* HRE53_14940: biotin transporter BioY [K03523]
* HRE53_22895: hypothetical protein [K16785]
* HRE53_07255: ABC transporter ATP-binding protein [K16786; EC 7.-.-.-]
* HRE53_02715: energy-coupling factor ABC transporter ATP-binding protein [K16787; EC 7.-.-.-]
* HRE53_16625: LptF/LptG family permease [K11720]
* HRE53_16690: LptF/LptG family permease [K11720]
* lptB (HRE53_16630): LPS export ABC transporter ATP-binding protein [K06861; EC 7.5.2.5]
* HRE53_07085: ABC transporter permease [K09811]
* ftsE (HRE53_07080): cell division ATP-binding protein FtsE [K09812]
* HRE53_01080: ABC transporter ATP-binding protein [K11085; EC 7.5.2.6]
* HRE53_24730: ABC transporter ATP-binding protein [K11085; EC 7.5.2.6]
* HRE53_18055: ABC transporter ATP-binding protein [K18889]
* HRE53_22280: ABC transporter ATP-binding protein [K18890]
* HRE53_12830: peptidase domain-containing ABC transporter [K11004]
* HRE53_19735: cyclic peptide export ABC transporter [K06160]
